FMN biosynthesis in Weissella paramesenteroides ATCC 33313

Class: Cofactor biosynthesis. Proteins placed by automatic annotation (unreviewed entries).

Sub-pathway: FMN from riboflavin (ATP route)
Step 1 of 1: riboflavin kinase (EC 2.7.1.26); FAD synthase (EC 2.7.7.2). Genes: ribF (HMPREF0877_1271, C5RBC5)
  riboflavin + ATP = FMN + ADP + H(+) [RHEA:14357]
  FMN + ATP + H(+) = FAD + diphosphate [RHEA:17237]
